A KEGG organism pathway
Organism: Lonsdalea britannica (Prokaryotes > Bacteria > Enterobacteria > Lonsdalea)
The steps and any description are KEGG's general ones. This genome's genes are matched to them by orthology.

## Genes
  CKQ53_10800: undecaprenyl-phosphate glucose phosphotransferase [K03606; EC 2.7.8.31]
  CKQ53_04195: UDP-N-acetylglucosamine--undecaprenyl-phosphate N-acetylglucosaminephosphotransferase [K02851; EC 2.7.8.33, 2.7.8.35]
  CKQ53_04150: lipopolysaccharide N-acetylmannosaminouronosyltransferase [K02852; EC 2.4.1.180]
  CKQ53_04160: TDP-N-acetylfucosamine:lipid II N-acetylfucosaminyltransferase [K12582; EC 2.4.1.325]
  CKQ53_05940: serine O-acetyltransferase [K00640; EC 2.3.1.30]
  CKQ53_16650: acyltransferase [K16568]

The pathway described above: Exopolysaccharide biosynthesis - Lonsdalea britannica
KEGG pathway lbq00543
Class: Metabolism > Glycan biosynthesis and metabolism
